Carbohydrate-active enzymes of one genome, by CAZy family (locus or protein name [GenBank protein]).
Glycoside Hydrolases (GH) in 34 proteins; GlycosylTransferases (GT) in 35 proteins; Carbohydrate Esterases (CE) in 7 proteins; Carbohydrate-Binding Modules (CBM) in 5 proteins

GH1 (1): DevT2N14_19750 [BED85584.1]
GH2 (2): DevT2N14_24540 (ManB) [BED86063.1]; DevT2N14_26440 [BED86253.1]
GH3 (3): DevT2N14_37600 [BED87369.1]; DevT2N14_34090 [BED87018.1]; DevT2N14_12650 [BED84874.1]
GH4 (1): DevT2N14_03110 [BED83920.1]
GH13 (3): DevT2N14_19770 [BED85586.1]; DevT2N14_34520 (TreZ) [BED87061.1]; DevT2N14_19640 [BED85573.1]
GH16 (1): DevT2N14_02220 (ExoK) [BED83831.1]
GH19 (3): DevT2N14_34950 (fragment) [BED87104.1]; DevT2N14_22090 [BED85818.1]; DevT2N14_28290 [BED86438.1]
GH20 (1): DevT2N14_17280 [BED85337.1]
GH23 (3): DevT2N14_26530 [BED86262.1]; DevT2N14_15320 [BED85141.1]; DevT2N14_35770 [BED87186.1]
GH24 (1): DevT2N14_05660 [BED84175.1]
GH25 (1): DevT2N14_11990 [BED84808.1]
GH38 (1): DevT2N14_22650 [BED85874.1]
GH42 (1): DevT2N14_32950 (Lacz2) [BED86904.1]
GH43+CBM91 (1): DevT2N14_12140 (XynA) [BED84823.1]
GH78 (2): DevT2N14_25480 [BED86157.1]; DevT2N14_15530 [BED85162.1]
GH103 (2): DevT2N14_07770 (MltB) [BED84386.1]; DevT2N14_07310 [BED84340.1]
GH104 (1): DevT2N14_05730 [BED84182.1]
GH108 (1): DevT2N14_24310 [BED86040.1]
GHnc (3): DevT2N14_03420 [BED83951.1]; DevT2N14_01950 [BED83804.1]; DevT2N14_01970 [BED83806.1]
GT1 (2): DevT2N14_20150 [BED85624.1]; DevT2N14_27390 [BED86348.1]
GT2 (13): DevT2N14_02270 (ExoO) [BED83836.1]; DevT2N14_16360 (fragment) [BED85245.1]; DevT2N14_18430 [BED85452.1]; DevT2N14_16340 [BED85243.1]; DevT2N14_12800 [BED84889.1]; DevT2N14_22450 [BED85854.1]; DevT2N14_16290 [BED85238.1]; DevT2N14_22440 [BED85853.1]; DevT2N14_20000 [BED85609.1]; DevT2N14_02340 (ExoA) [BED83843.1]; DevT2N14_29860 [BED86595.1]; DevT2N14_16210 [BED85230.1]; DevT2N14_02330 [BED83842.1]
GT4 (5): DevT2N14_35680 [BED87177.1]; DevT2N14_35650 [BED87174.1]; DevT2N14_27260 [BED86335.1]; DevT2N14_16220 [BED85231.1]; DevT2N14_15490 [BED85158.1]
GT5 (1): DevT2N14_01390 (GlgA) [BED83748.1]
GT8 (1): DevT2N14_11750 (fragment) [BED84784.1]
GT19 (1): DevT2N14_32990 (LpxB) [BED86908.1]
GT26 (1): DevT2N14_16200 [BED85229.1]
GT28 (1): DevT2N14_00200 (MurG) [BED83629.1]
GT32 (1): DevT2N14_00380 [BED83647.1]
GT35 (1): DevT2N14_01420 (GlgP) [BED83751.1]
GT51 (5): DevT2N14_13770 [BED84986.1]; DevT2N14_08850 (MtgA) [BED84494.1]; DevT2N14_24250 [BED86034.1]; DevT2N14_37220 [BED87331.1]; DevT2N14_31040 (Mrca1) [BED86713.1]
GT119 (1): DevT2N14_00210 (FtsW) [BED83630.1]
GTnc (2): DevT2N14_02250 [BED83834.1]; DevT2N14_15570 (WbuA) [BED85166.1]
CE4 (2): DevT2N14_03750 [BED83984.1]; DevT2N14_35450 [BED87154.1]
CE7 (1): DevT2N14_04890 [BED84098.1]
CE9 (3): DevT2N14_02000 [BED83809.1]; DevT2N14_26480 (Naga_2) [BED86257.1]; DevT2N14_09970 (Naga_1) [BED84606.1]
CE11 (1): DevT2N14_00090 (LpxC) [BED83618.1]
CBM48+GH13 (2): DevT2N14_01370 [BED83746.1]; DevT2N14_01410 (GlgB) [BED83750.1]
CBM50 (2): DevT2N14_24870 [BED86096.1]; DevT2N14_29230 [BED86532.1]

This is Devosia sp. T2-14.